Translation factors in Acidisoma PAMC 29798

Genome GCF_030252425.1 (Alphaproteobacteria); 11 of 21 orthologous groups present.

- TufA, Translation elongation factor EF-Tu, a GTPase (COG0050): QP803_RS20220 (WP_284945261.1, 396 aa)
- Pth, Peptidyl-tRNA hydrolase (COG0193; EC 3.1.1.29): QP803_RS00905 (WP_284945808.1, 192 aa)
  an N-acyl-L-alpha-aminoacyl-tRNA + H2O = an N-acyl-L-amino acid + a tRNA + H(+)
- PrfA, Protein chain release factor RF1 (COG0216): QP803_RS19915 (WP_284945210.1, 355 aa)
- Efp, Translation elongation factor P (EF-P)/translation initiation factor 5A (eIF-5A) (COG0231): QP803_RS06040 (WP_284946885.1, 188 aa)
- Tsf, Translation elongation factor EF-Ts (COG0264): QP803_RS12840 (WP_284943867.1, 306 aa)
- InfC, Translation initiation factor IF-3 (COG0290): QP803_RS20095 (WP_284947982.1, 179 aa)
- InfA, Translation initiation factor IF-1 (COG0361): QP803_RS20085 (WP_284945236.1, 72 aa)
- FusA, Translation elongation factor EF-G, a GTPase (COG0480): QP803_RS03285 (WP_284947813.1, 702 aa)
- InfB, Translation initiation factor IF-2, a GTPase (COG0532): QP803_RS00975 (WP_284945818.1, 874 aa)
- PrfB, Protein chain release factor PrfB (COG1186): QP803_RS06365 (WP_284946946.1, 140 aa), QP803_RS12910 (WP_284943881.1, 376 aa)
- PrfC, Peptide chain release factor RF-3 (COG4108): QP803_RS09520 (WP_284947529.1, 513 aa)
Not found in this genome: SUI1 (COG0023), SUI2 (COG1093), GCD2 (COG1184), eRF1 (COG1503), GCD7 (COG1601), TIF6 (COG1976), EFB1 (COG2092), SelB (COG3276), TEF1 (COG5256), GCD11 (COG5257)
